WNT ligand biogenesis and trafficking

Organism: Caenorhabditis elegans
Source: Reactome R-CEL-3238698

Inferred computationally, by protein orthology, from the curated human pathway; names of forms and residue numbers follow that pathway's proteins.

References, PMID: 22983114, 23260141, 22796206, 21725318, 16678096, 21768372, 23256519, 17141155, 17108000, 21554866, 22653731, 16678095, 19837038, 22952392

Part of: Signaling by WNT

Steps in order:

Step 1. WNT ligands traffic to the Golgi
Equation: palmitoleyl-N-glycosylated WNTs [endoplasmic reticulum lumen] => palmitoleyl-N-glycosylated WNTs [Golgi lumen]
Positive regulators: tmed-1 [endoplasmic reticulum membrane]
Where:
  palmitoleyl-N-glycosylated WNTs = any of cwn-1, cwn-2 {N4-glycosyl-L-asparagine, O-palmitoleyl-L-serine at 244}, N4GlycoAsn-PalmS WNT16 (egl-20)
  cwn-1: with N4-glycosyl-L-asparagine, O-palmitoleyl-L-serine at 212
  N4GlycoAsn-PalmS WNT16 (egl-20): with N4-glycosyl-L-asparagine, O-palmitoleyl-L-serine at 227
References, PMID: 11031247, 19566487, 20533886, 21886182, 22094272, 22094269
Leads to: step 2

Step 2. WLS binds WNT ligands in the Golgi
Equation: mig-14 [Golgi membrane] + palmitoleyl-N-glycosylated WNTs [Golgi lumen] => WLS:WNT [Golgi membrane]
Where:
  WLS:WNT = complex of mig-14, palmitoleyl-N-glycosylated WNTs
References, PMID: 20826466, 17108000, 22108505, 16678095, 16678096
Leads to: step 3

Step 3. WNT ligands traffic to the plasma membrane
Equation: WLS:WNT [Golgi membrane] => WLS:WNT [plasma membrane]
References, PMID: 17108000, 16678095, 16678096
Leads to: step 9, step 4

Step 4. secretion of WNT ligands
Equation: WLS:WNT [plasma membrane] => mig-14 [plasma membrane] + WNTs [extracellular region]
Where:
  WNTs = any of N4GlycoAsn-PalmS WNT16 (egl-20), cwn-1, cwn-2 {N4-glycosyl-L-asparagine, O-palmitoleyl-L-serine at 223}
References, PMID: 20826466, 20477987, 16364628
Leads to: step 5
Leads on, in another pathway, to: WNT5A binds FZD4 (in WNT5A-dependent internalization of FZD4); WNT5A binding to FZD promotes PRICKLE1 degradation (in Asymmetric localization of PCP proteins); Canonical WNT signaling through the atypical receptor RYK (in TCF dependent signaling in response to WNT); WNT5A binds FZD and ROR receptors (in WNT5A-dependent internalization of FZD2, FZD5 and ROR2)

Step 5. WLS is endocytosed to the early endosome
Equation: mig-14 [plasma membrane] => mig-14 [early endosome membrane]
References, PMID: 18160347, 18193032, 22027831, 18160348
Leads to: step 6

Step 6. Retromer associates with WLS
Equation: mig-14 [early endosome membrane] + VPS35:VPS29:VPS26 [cytosol] + snx-3 [cytosol] => WLS:retromer [early endosome membrane]
Where:
  VPS35:VPS29:VPS26 = complex of vps-35, vps-26, vps-29
  WLS:retromer = complex of mig-14, VPS35:VPS29:VPS26, snx-3
References, PMID: 21725319, 11231171, 18193037, 18193032, 21725318, 11433298, 23148298, 18160348, 22041890, 16645052
Leads to: step 7

Step 7. Retromer recycles WLS to the Golgi
Equation: WLS:retromer [early endosome membrane] => WLS:retromer [Golgi membrane]
References, PMID: 21725318, 22952392
Leads to: step 8

Step 8. WLS dissociates from retromer
Equation: WLS:retromer [Golgi membrane] => mig-14 [Golgi membrane] + VPS35:VPS29:VPS26 [cytosol] + snx-3 [cytosol]
References, PMID: 21725318, 22952392

Step 9. WLS:WNT complex is internalized for maturation into exosomes
Equation: WLS:WNT [plasma membrane] => WLS:WNT [multivesicular body, internal vesicle]
References, PMID: 22983114, 23260141, 19442504, 19837038
Leads to: step 10

Step 10. WNTs are secreted in exosomes
Equation: WLS:WNT [multivesicular body, internal vesicle] => WLS:WNT [extracellular exosome]
References, PMID: 22983114, 19837038

Genes (9): cwn-1, cwn-2, egl-20, mig-14, snx-3, tmed-1, vps-26, vps-29, vps-35